GMP biosynthesis via salvage pathway in Desulfobaculum bizertense DSM 18034

Class: Purine metabolism. Proteins placed by automatic annotation (unreviewed entries).

Other members. Genes: SAMN02745702_00499 (A0A1T4VJR9)
